Organism: Natranaerobius trueperi. Proteins placed by automatic annotation (unreviewed entries).

Sub-pathway: N-formimidoyl-L-glutamate from L-histidine
Step 1 of 3: histidine ammonia-lyase (EC 4.3.1.3). Genes: hutH (CDO51_01215, A0A226C337)
  L-histidine = trans-urocanate + NH4(+) [RHEA:21232]
Step 2 of 3: urocanate hydratase (EC 4.2.1.49). Genes: hutU (CDO51_04995, A0A226BYI5)
  4-imidazolone-5-propanoate = trans-urocanate + H2O [RHEA:13101]
Step 3 of 3: imidazolonepropionase (EC 3.5.2.7). Genes: hutI (CDO51_01175, A0A226C1D7)
  4-imidazolone-5-propanoate + H2O = N-formimidoyl-L-glutamate [RHEA:23660]

Not placed at a step:
Other members. Genes: ftcD (CDO51_01180, A0A226C3N2)

Pathway: L-histidine degradation into L-glutamate (amino-acid degradation) in Natranaerobius trueperi.
